CDP-diacylglycerol biosynthesis in Streptomyces katrae

Class: Phospholipid metabolism. Proteins placed by automatic annotation (unreviewed entries).

Sub-pathway: CDP-diacylglycerol from sn-glycerol 3-phosphate
Step 3 of 3: phosphatidate cytidylyltransferase (EC 2.7.7.41). Genes: VR44_04070 (A0A0F4JUW1)
  a 1,2-diacyl-sn-glycero-3-phosphate + CTP + H(+) = a CDP-1,2-diacyl-sn-glycerol + diphosphate [RHEA:16229]
